# Starch and sucrose metabolism - Moritella viscosa
KEGG pathway mvs00500
Organism: Moritella viscosa (Prokaryotes > Bacteria > other Gammaproteobacteria > Moritella)
Genes are placed on KEGG's reference pathway by orthology. The organism may not use every step.
Class: Metabolism > Carbohydrate metabolism

## Glycogen biosynthesis, glucose-1P => glycogen/starch (module M00854, complete in this genome)
1) D-Glucose 1-phosphate => UDP-glucose. UTP + D-Glucose 1-phosphate <=> Diphosphate + UDP-glucose (R00289, EC 2.7.7.9). Catalysed by UTP--glucose-1-phosphate uridylyltransferase: galU (MVIS_3746).
2) UDP-glucose => Amylose. Reaction R00292. No gene is listed for this step.
3) From the substrate of step 1: D-Glucose 1-phosphate => ADP-glucose. ATP + D-Glucose 1-phosphate <=> Diphosphate + ADP-glucose (R00948, EC 2.7.7.27). Catalysed by glucose-1-phosphate adenylyltransferase: glgC (MVIS_1747), glgC (MVIS_2409).
4) ADP-glucose => Amylose. ADP-glucose + Amylose <=> ADP + Amylose (R02421, EC 2.4.1.21). Catalysed by starch synthase: glgA (MVIS_2410).
5) Amylose <=> Starch (R02110, EC 2.4.1.18). Catalysed by 1,4-alpha-glucan branching enzyme: glgB (MVIS_2407), glgB (MVIS_3182).

## Glycogen degradation, glycogen => glucose-6P (module M00855, complete in this genome)
1) Starch => D-Glucose 1-phosphate. Starch + Orthophosphate <=> Amylose + D-Glucose 1-phosphate (R02111, EC 2.4.1.1). Catalysed by glycogen phosphorylase: glgP (MVIS_2408), malP (MVIS_3184); 4-alpha-glucanotransferase: malQ (MVIS_3183); pullulanase: MVIS_1716.
2) D-Glucose 1-phosphate <=> D-Glucose 6-phosphate (R08639, EC 5.4.2.2). Catalysed by phosphoglucomutase: pgmA (MVIS_2243).

## Further reactions
Starch => Maltodextrin. Starch + n H2O <=> (n+1) Maltodextrin (R11261, EC 3.2.1.68). Catalysed by isoamylase: MVIS_3207.
D-Glucose 6-phosphate <=> D-Fructose 6-phosphate (R00771, EC 5.3.1.9). Catalysed by glucose-6-phosphate isomerase: pgi (MVIS_0016).
alpha,alpha-Trehalose => alpha,alpha'-Trehalose 6-phosphate. alpha,alpha-Trehalose + Protein N(pi)-phospho-L-histidine <=> alpha,alpha'-Trehalose 6-phosphate + Protein histidine (R02780, EC 2.7.1.201). Catalysed by sugar PTS system EIIA component: crr (MVIS_1216).
6-Phospho-beta-D-glucosyl-(1,4)-D-glucose => D-Glucose 6-phosphate + D-Glucose. 6-Phospho-beta-D-glucosyl-(1,4)-D-glucose + H2O <=> D-Glucose + D-Glucose 6-phosphate (R00839, EC 3.2.1.86). Catalysed by 6-phospho-beta-glucosidase: bglB (MVIS_2749).
Starch <=> Dextrin + Maltose (R02112, EC 3.2.1.1). Catalysed by alpha-amylase: MVIS_1717, malS (MVIS_2087).
Maltose => Maltose 6'-phosphate. Protein N(pi)-phospho-L-histidine + Maltose <=> Protein histidine + Maltose 6'-phosphate (R04111, EC 2.7.1.208). Catalysed by sugar PTS system EIIA component: crr.
Maltose => D-Glucose + Amylose. Amylose + n D-Glucose <=> n Maltose (R05196, EC 2.4.1.25). Catalysed by 4-alpha-glucanotransferase: malQ.
Maltodextrin => Maltose. Maltodextrin + H2O <=> Maltose (R11262, EC 3.2.1.1). Catalysed by alpha-amylase: MVIS_1717, malS.
Sucrose <=> D-Fructose + D-Glucose 1-phosphate. Sucrose + Orthophosphate <=> D-Fructose + D-Glucose 1-phosphate (R00803, EC 2.4.1.7). Catalysed by sucrose phosphorylase: MVIS_2666.

## Modules complete in this genome
Glycogen degradation, glycogen => glucose-6P (M00855)
Glycogen biosynthesis, glucose-1P => glycogen/starch (M00854)
